Glucosinolate biosynthesis - Amaranthus tricolor (tampala)
KEGG pathway atri00966
Organism: Amaranthus tricolor (tampala) (Eukaryotes > Plants > Eudicots > Amaranth family)
The steps and any description are KEGG's general ones. This genome's genes are matched to them by orthology.
Class: Metabolism > Biosynthesis of other secondary metabolites

Glucosinolates are biologically active secondary metabolites found in Brassicaceae (mustard family) and related families.These compounds are genetically variable within plant species and used as natural pesticides, such as against insect herbivores. All glucosinolates share a common structure consisting of a beta-thioglucose moiety, a sulfonated oxime moiety, and a variable aglycone side chain derived from an alpha-amino acid. Genes encoding glucosinolate biosynthetic enzymes have been identified in Arabidopsis thaliana by genetic polymorphisms and loss-of-function mutations. This map shows examples of side chain elongation in methionine-derived glucosinolates and the core pathway for biosynthesis of glucosinolates from amino acids.

## Reactions
L-Leucine <=> 4-Methyl-2-oxopentanoate. L-Leucine + 2-Oxoglutarate <=> 4-Methyl-2-oxopentanoate + L-Glutamate (R01090, EC 2.6.1.42). Catalysed by branched-chain amino acid aminotransferase: 130807370, 130798111, 130810563, 130814812.
L-Valine <=> 3-Methyl-2-oxobutanoic acid. L-Valine + 2-Oxoglutarate <=> 3-Methyl-2-oxobutanoic acid + L-Glutamate (R01214, EC 2.6.1.42). Catalysed by branched-chain amino acid aminotransferase: 130807370, 130798111, 130810563, 130814812.
L-Isoleucine <=> (S)-3-Methyl-2-oxopentanoic acid. L-Isoleucine + 2-Oxoglutarate <=> (S)-3-Methyl-2-oxopentanoic acid + L-Glutamate (R02199, EC 2.6.1.42). Catalysed by branched-chain amino acid aminotransferase: 130807370, 130798111, 130810563, 130814812.
Indolylmethylthiohydroximate => Indolylmethyl-desulfoglucosinolate. Indolylmethylthiohydroximate + UDP-glucose <=> Indolylmethyl-desulfoglucosinolate + UDP (R08164, EC 2.4.1.195). Catalysed by N-hydroxythioamide S-beta-glucosyltransferase: 130820719, 130807588.
2-(2'-Methylthio)ethylmalic acid <=> 3-(2'-Methylthio)ethylmalic acid (R08620, EC 4.2.1.170). Catalysed by 3-isopropylmalate/(R)-2-methylmalate dehydratase large subunit: 130818235, 130817667.
2-Oxo-5-methylthiopentanoic acid <=> Homomethionine. 2-Oxo-5-methylthiopentanoic acid + L-Amino acid <=> Homomethionine + 2-Oxo acid (R08622, EC 2.6.1.-). Catalysed by branched-chain amino acid aminotransferase: 130807370, 130798111, 130810563, 130814812.
4-Methylthiobutylthiohydroximate => 3-Methylthiopropyl-desulfoglucosinolate. 4-Methylthiobutylthiohydroximate + UDP-glucose <=> 3-Methylthiopropyl-desulfoglucosinolate + UDP (R08668, EC 2.4.1.195). Catalysed by N-hydroxythioamide S-beta-glucosyltransferase: 130820719, 130807588.
2-(3'-Methylthio)propylmalic acid <=> 3-(3'-Methylthio)propylmalic acid (R08624, EC 4.2.1.170). Catalysed by 3-isopropylmalate/(R)-2-methylmalate dehydratase large subunit: 130818235, 130817667.
2-Oxo-6-methylthiohexanoic acid <=> Dihomomethionine. 2-Oxo-6-methylthiohexanoic acid + L-Amino acid <=> Dihomomethionine + 2-Oxo acid (R08626, EC 2.6.1.-). Catalysed by branched-chain amino acid aminotransferase: 130807370, 130798111, 130810563, 130814812.
2-(4'-Methylthio)butylmalic acid <=> 3-(4'-Methylthio)butylmalic acid (R08628, EC 4.2.1.170). Catalysed by 3-isopropylmalate/(R)-2-methylmalate dehydratase large subunit: 130818235, 130817667.
2-(5'-Methylthio)pentylmalic acid <=> 3-(5'-Methylthio)pentylmalic acid (R08634, EC 4.2.1.170). Catalysed by 3-isopropylmalate/(R)-2-methylmalate dehydratase large subunit: 130818235, 130817667.
2-(6'-Methylthio)hexylmalic acid <=> 3-(6'-Methylthio)hexylmalic acid (R08641, EC 4.2.1.170). Catalysed by 3-isopropylmalate/(R)-2-methylmalate dehydratase large subunit: 130818235, 130817667.
2-(7'-Methylthio)heptylmalic acid <=> 3-(7'-Methylthio)heptylmalic acid (R08645, EC 4.2.1.170). Catalysed by 3-isopropylmalate/(R)-2-methylmalate dehydratase large subunit: 130818235, 130817667.
Phenylacetothiohydroximate => Benzyl-desulfoglucosinolate. UDP-glucose + Phenylacetothiohydroximate <=> UDP + Desulfoglucotropeolin (R03213, EC 2.4.1.195). Catalysed by N-hydroxythioamide S-beta-glucosyltransferase: 130820719, 130807588.
